Organism: Zea mays
Source: MapMan bin assignment (PLAZA 5.0)

Genes assigned to this bin (2):
- LOC606406 (glycosyltransferase)
- LOC103654684 (Glycosyltransferase family 61 protein)

MapMan bin: Cell wall organisation > hemicellulose > xylan > biosynthesis > xylan alpha-1,3-arabinosyltransferase
Identifier: 21.2.2.1.4
Parent bin: Cell wall organisation > hemicellulose > xylan > biosynthesis
